# Solute transport > channels > CorA family > metal cation transporter (MRS/MGT)

Organism: Avicennia marina
Source: MapMan bin assignment (PLAZA 5.0)

Genes assigned to this bin (11):
MSTRG.11187 MSTRG.17475 MSTRG.17743 MSTRG.21890 MSTRG.22802 MSTRG.24703 MSTRG.26616 MSTRG.27851 MSTRG.27852 MSTRG.5219 MSTRG.7744

Identifier: 24.3.3.1
Parent bin: Solute transport > channels > CorA family
